Gluconeogenesis in Ectopseudomonas oleovorans

Class: Carbohydrate biosynthesis. Proteins placed by automatic annotation (unreviewed entries).

Member: pyruvate, water dikinase (EC 2.7.9.2). Genes: DBO86_04765 (A0A2T5PQV5)
  pyruvate + ATP + H2O = phosphoenolpyruvate + AMP + phosphate + 2 H(+) [RHEA:11364]
Member: glucose-6-phosphate isomerase (EC 5.3.1.9). Genes: pgi (DBO86_11155, A0A2T5PMN4)
  alpha-D-glucose 6-phosphate = beta-D-fructose 6-phosphate [RHEA:11816]
Member: triose-phosphate isomerase (EC 5.3.1.1). Genes: tpiA (DBO86_25090, A0A2T5PDZ2)
  D-glyceraldehyde 3-phosphate = dihydroxyacetone phosphate [RHEA:18585]
Member: phosphoenolpyruvate carboxykinase (ATP) (EC 4.1.1.49). Genes: pckA (DBO86_14005, A0A2T5PLB5)
  oxaloacetate + ATP = phosphoenolpyruvate + ADP + CO2 [RHEA:18617]
